Organism: Fragaria vesca

Inferred computationally, by protein orthology, from the curated rice pathway; names of forms and residue numbers follow that pathway's proteins.

Steps (the source gives no order):

(1) Naringenin-chalcone synthase
Reaction: 4-coumaroyl-CoA + coumaroyl-CoA + 3 Mal-CoA → apigenin + 3 CO2 + 4 CoA-SH
Compartment: cytosol
Catalysed by: chalcone synthase, naringenin-chalcone synthase activity (EC 2.3.1.74)
Where:
  Mal-CoA = malonyl-CoA(5-)
  CoA-SH = coenzyme A(4-)
  chalcone synthase = any of Homologues of chalcone synthase (LOC_OS11G32650.1), Homologues of chalcone synthase (LOC_OS07G11440.1)
  Homologues of chalcone synthase (LOC_OS11G32650.1) = any of mrna07378.1-v1.0-hybrid, mrna04837.1-v1.0-hybrid
  Homologues of chalcone synthase (LOC_OS07G11440.1) = any of mrna26825.1-v1.0-hybrid, mrna10966.1-v1.0-hybrid, mrna26826.1-v1.0-hybrid, mrna10965.1-v1.0-hybrid

(2) Naringenin 3-dioxygenase
Reaction: naringenin + O2 + 2OG → CO2 + SUCCA + dihydrokaempferol
Compartment: cytosol
Catalysed by: naringenin,3-dioxygenase, flavanone 3-dioxygenase activity (EC 1.14.11.9)
Where:
  naringenin = (S)-naringenin
  2OG = 2-oxoglutarate(2-)
  SUCCA = succinate(2-)
  naringenin,3-dioxygenase = any of Homologues of flavonol synthase/flavanone 3-hydroxylase (LOC_OS11G25060.1), mrna14611.1-v1.0-hybrid
  Homologues of flavonol synthase/flavanone 3-hydroxylase (LOC_OS11G25060.1) = any of mrna18341.1-v1.0-hybrid, mrna20980.1-v1.0-hybrid

(3) 4-coumaroyl-CoA+coumaroyl-CoA+malonyl-CoA+NADPH->isoliquiritigenin+coenzyme A+CO2+NADP++H2O
Reaction: 4-coumaroyl-CoA + coumaroyl-CoA + NADPH + 3 Mal-CoA + H+ → isoliquiritigenin + 3 CO2 + NADP+ + H2O + 4 CoA-SH
Compartment: cytosol
Catalysed by: chalcone synthase, acyltransferase activity, transferring groups other than amino-acyl groups (EC 2.3.1)

Participating genes (9): mrna04837.1-v1.0-hybrid, mrna07378.1-v1.0-hybrid, mrna10965.1-v1.0-hybrid, mrna10966.1-v1.0-hybrid, mrna14611.1-v1.0-hybrid, mrna18341.1-v1.0-hybrid, mrna20980.1-v1.0-hybrid, mrna26825.1-v1.0-hybrid, mrna26826.1-v1.0-hybrid

Name of the pathway: Flavonoid biosynthesis
Plant Reactome R-FVE-1119531; GO: flavonoid biosynthetic process (GO:0009813)

Parent pathway: Secondary metabolism